Arginine biosynthesis in Hypericibacter adhaerens R5959

Genome GCF_008728835.1 (Alphaproteobacteria); 12 of 12 orthologous groups present.

- ArgA, N-acetylglutamate synthase (COG1246; EC 2.3.1.1): FRZ61_RS00085 (WP_151114372.1, 174 aa), FRZ61_RS00240 (WP_151114401.1, 313 aa), FRZ61_RS11080 (WP_151117512.1, 205 aa), FRZ61_RS22765 (WP_151119892.1, 154 aa)
  L-glutamate + acetyl-CoA = N-acetyl-L-glutamate + CoA + H(+)
- ArgJ, Glutamate N-acetyltransferase (ornithine transacetylase) (COG1364; EC 2.3.1.1;EC 2.3.1.35): FRZ61_RS21145 (WP_151119594.1, 409 aa)
  L-glutamate + acetyl-CoA = N-acetyl-L-glutamate + CoA + H(+); N(2)-acetyl-L-ornithine + L-glutamate = N-acetyl-L-glutamate + L-ornithine
- ArgB, N-acetylglutamate kinase (COG0548; EC 2.7.2.8): FRZ61_RS02560 (WP_151114831.1, 296 aa)
  N-acetyl-L-glutamate + ATP = N-acetyl-L-glutamyl 5-phosphate + ADP
- ArgC, N-acetyl-gamma-glutamylphosphate reductase (COG0002; EC 1.2.1.38): FRZ61_RS12825 (WP_151118095.1, 312 aa)
  N-acetyl-L-glutamate 5-semialdehyde + phosphate + NADP(+) = N-acetyl-L-glutamyl 5-phosphate + NADPH + H(+)
- ArgD, Acetylornithine aminotransferase (COG0160; EC 2.6.1.11): FRZ61_RS18160 (WP_151119057.1, 427 aa), FRZ61_RS26885 (WP_151119376.1, 794 aa)
  N(2)-acetyl-L-ornithine + 2-oxoglutarate = N-acetyl-L-glutamate 5-semialdehyde + L-glutamate
- ArgD, Acetylornithine aminotransferase (COG4992; EC 2.6.1.11;EC 2.6.1.17): FRZ61_RS03040 (WP_151114916.1, 395 aa), FRZ61_RS12555 (WP_151118046.1, 430 aa), FRZ61_RS20930 (WP_151119561.1, 428 aa)
  N(2)-acetyl-L-ornithine + 2-oxoglutarate = N-acetyl-L-glutamate 5-semialdehyde + L-glutamate; N-succinyl-(2S,6S)-2,6-diaminopimelate + 2-oxoglutarate = (S)-2-succinylamino-6-oxoheptanedioate + L-glutamate
- ArgE, Acetylornithine deacetylase (COG0624; EC 3.5.1.16): FRZ61_RS02545 (WP_151114828.1, 387 aa), FRZ61_RS17650 (WP_263641737.1, 390 aa), FRZ61_RS18065 (WP_151119040.1, 424 aa), FRZ61_RS18095 (WP_151119046.1, 377 aa), FRZ61_RS20345 (WP_151119450.1, 413 aa), FRZ61_RS22810 (WP_151119901.1, 415 aa), FRZ61_RS24125 (WP_151120171.1, 425 aa), FRZ61_RS24160 (WP_151120183.1, 389 aa)
  N(2)-acetyl-L-ornithine + H2O = L-ornithine + acetate
- CarA, Carbamoylphosphate synthase small subunit (COG0505; EC 6.3.5.5): FRZ61_RS05070 (WP_151115393.1, 398 aa)
  hydrogencarbonate + L-glutamine + 2 ATP + H2O = carbamoyl phosphate + L-glutamate + 2 ADP + phosphate + 2 H(+)
- CarB, Carbamoylphosphate synthase large subunit (COG0458; EC 6.3.5.5): FRZ61_RS05060 (WP_151115389.1, 1080 aa)
  hydrogencarbonate + L-glutamine + 2 ATP + H2O = carbamoyl phosphate + L-glutamate + 2 ADP + phosphate + 2 H(+)
- ArgF, Ornithine carbamoyltransferase (COG0078; EC 2.1.3.3): FRZ61_RS03045 (WP_151114917.1, 311 aa), FRZ61_RS14145 (WP_151118342.1, 334 aa)
  carbamoyl phosphate + L-ornithine = L-citrulline + phosphate + H(+)
- ArgG, Argininosuccinate synthase (COG0137; EC 6.3.4.5): FRZ61_RS24410 (WP_151120246.1, 405 aa)
  L-citrulline + L-aspartate + ATP = 2-(N(omega)-L-arginino)succinate + AMP + diphosphate + H(+)
- ArgH, Argininosuccinate lyase (COG0165; EC 4.3.2.1): FRZ61_RS22080 (WP_151120939.1, 455 aa), FRZ61_RS23880 (WP_151120116.1, 505 aa)
  2-(N(omega)-L-arginino)succinate = fumarate + L-arginine
